AMP biosynthesis via de novo pathway in Fonsecaea pedrosoi CBS 271.37

Class: Purine metabolism. Proteins placed by automatic annotation (unreviewed entries).

Sub-pathway: AMP from IMP
Step 1 of 2: adenylosuccinate synthase (EC 6.3.4.4). Genes: Z517_01153 (A0A0D2E6M6)
  IMP + L-aspartate + GTP = N(6)-(1,2-dicarboxyethyl)-AMP + GDP + phosphate + 2 H(+) [RHEA:15753]
Step 2 of 2: adenylosuccinate lyase (EC 4.3.2.2). Genes: Z517_08249 (A0A0D2GCK5)
  (2S)-2-[5-amino-1-(5-phospho-beta-D-ribosyl)imidazole-4-carboxamido]succinate = 5-amino-1-(5-phospho-beta-D-ribosyl)imidazole-4-carboxamide + fumarate [RHEA:23920]
  N(6)-(1,2-dicarboxyethyl)-AMP = fumarate + AMP [RHEA:16853]
